Protein biosynthesis > ribosome biogenesis > large ribosomal subunit (LSU) > LSU proteome > component RPL35
Cenchrus purpureus, MapMan bin assignment (PLAZA 5.0)

Identifier: 17.1.2.1.35
Parent bin: Protein biosynthesis > ribosome biogenesis > large ribosomal subunit (LSU) > LSU proteome

Genes assigned to this bin (7):
- GWHGAORA007478
- GWHGAORA023346
- GWHGAORA023766
- GWHGAORA032180
- GWHGAORA032181
- GWHGAORA044225
- GWHGAORA059164
